Organism: Trichoderma asperellum CBS 433.97. Proteins placed by automatic annotation (unreviewed entries).

Other members. Genes: M441DRAFT_169409 (A0A2T3Z4R3), M441DRAFT_63994 (A0A2T3ZPI0)

Pathway: protein neddylation (protein modification) in Trichoderma asperellum CBS 433.97.
